Organism: Populus trichocarpa
Source: PlantGSEA

Genes (3):
Potri.002G016900, Potri.005G245100, Potri.016G063500

Gene set: KEGG_TRANSLATION_INITIATION_FACTOR_3_SUBUNIT_C
translation initiation factor 3 subunit C
